One subsystem of Gut microbiome atlas model msp_0784, a genome-scale metabolic model of unclassified Ruminococcaceae (metagenomic species pangenome msp_0784): 9 reactions.
The model file names no subsystems; reactions are grouped by the subsystem or pathway that their identifiers have in BiGG, VMH, KEGG or MetaCyc, so a group may be only a fragment of its pathway.

- ATP + PRPP => PPi + Phosphoribosyl-ATP in the cytosol. 1-(5-Phospho-D-ribosyl)-ATP:pyrophosphate phosphoribosyl-transferase (EC 2.4.2.17), no gene assigned.
- H2O + Phosphoribosyl-ATP => PPi + Phosphoribosyl-AMP in the cytosol. Phosphoribosyl-ATP pyrophosphohydrolase (EC 3.6.1.31), no gene assigned.
- H2O + Phosphoribosyl-AMP <=> phosphoribosylformiminoaicar-phosphate in the cytosol. 1-(5-phospho-D-ribosyl)-AMP 1,6-hydrolase (EC 3.5.4.19), no gene assigned.
- phosphoribosylformiminoaicar-phosphate <=> phosphoribulosylformimino-AICAR-phosphate in the cytosol. N-(5'-Phospho-D-ribosylformimino)-5-amino-1- (EC 5.3.1.16), no gene assigned.
- L-Glutamine + phosphoribulosylformimino-AICAR-phosphate => L-Glutamate + H+ + D-erythro-imidazol-glycerol-phosphate + AICAR in the cytosol. Imidazole-glycerol-3-phosphate synthase (EC 2.4.2.-, 4.1.3.-, 4.3.2.10), no gene assigned.
- 2-Oxoglutarate + L-histidinol-phosphate <=> L-Glutamate + imidazole acetol-phosphate in the cytosol. 5-Amino-2-oxopentanoate:2-oxoglutarate aminotransferase (EC 2.6.1.9), no gene assigned.
- D-erythro-imidazol-glycerol-phosphate => H2O + imidazole acetol-phosphate in the cytosol. D-erythro-1-(Imidazol-4-yl)glycerol 3-phosphate hydro-lyase (EC 4.2.1.19), no gene assigned.
- H2O + 4-Imidazolone-5-propanoate => N-Formimino-L-glutamate in the cytosol. 4-imidazolone-5-propanoate amidohydrolase (EC 3.5.2.7), no gene assigned.
- H2O + L-histidinol-phosphate => Phosphate + H+ + L-Histidinol in the cytosol. L-Histidinol-phosphate phosphohydrolase (EC 3.1.3.15), no gene assigned.

Subsystem: Histidine metabolism